# Predicted complex C11orf68-LARP6-STRAP-SZRD1 and others
Organism: Homo sapiens
Complex Portal accession: CPX-19878

Components:
1. SZRD1 (SUZ RNA-binding domain-containing, UniProt Q7Z422)
2. LARP6 (La-related protein 6, UniProt Q9BRS8)
3. C11orf68 (UPF0696 protein C11orf68, UniProt Q9H3H3)
4. ZNFX1 (NFX1-type zinc finger-containing protein 1, UniProt Q9P2E3)
5. STRAP (Serine-threonine kinase receptor-associated protein, UniProt Q9Y3F4)

hu.MAP: huMAP3_03627.1
Evidence: machine learning method evidence used in automatic assertion (ECO:0008004)